2834113.3 (emmamglass/ProbioticsAndWomensHealth): Fatty Acid Degradation
Organism: Alistipes montrealensis
6 reactions and 4 genes.
The model file names no subsystems; reactions are grouped by the subsystem or pathway that their identifiers have in BiGG, VMH, KEGG or MetaCyc, so a group may be only a fragment of its pathway.
The model names genes by KEGG entries, such as lbj:LBJ_1648. These are probably homologs, not this organism's own genes.

1. Butanoyl-CoA:oxygen 2-oxidoreductase (rxn31412_c), EC 1.3.3.6, 1.3.8.1, 1.3.99.-
   Butyryl-CoA + FAD ⇌ Crotonyl-CoA + FADH2  (cytosol)
   Genes: lbj:LBJ_1648 or ctc:CTC_01387

2. Lauroyl-CoA:(acceptor) 2,3-oxidoreductase (rxn31441_c), EC 1.3.3.6, 1.3.99.-, 1.3.99.13
   (2E)-Dodecenoyl-CoA + FADH2 → Lauroyl-CoA + FAD  (cytosol)
   Genes: lbj:LBJ_1648

3. Octanoyl-CoA:oxygen 2-oxidoreductase (rxn31439_c), EC 1.3.3.6, 1.3.99.-, 1.3.99.13
   (2E)-Octenoyl-CoA + FADH2 → Octanoyl-CoA + FAD  (cytosol)
   Genes: lbj:LBJ_1648

4. Decanoyl-CoA:(acceptor) 2,3-oxidoreductase (rxn31451_c), EC 1.3.3.6, 1.3.99.-, 1.3.99.13
   (2E)-Decenoyl-CoA + FADH2 → Decanoyl-CoA + FAD  (cytosol)
   Genes: lbj:LBJ_1648

5. primary_alcohol:NAD+ oxidoreductase (rxn05871_c), EC 1.1.1.1, 1.1.1.71
   1-Alcohol + NAD ⇌ NADH + H+ + RCHO  (cytosol)
   Genes: mmp:MMP0802

6. Aldehyde:NAD+ oxidoreductase (rxn15053_c), EC 1.2.1.3, 1.2.1.5
   H2O + NAD + RCHO ⇌ Fatty acid + NADH + 2 H+  (cytosol)
   Genes: ash:AL1_16690

Genes: lbj:LBJ_1648, ctc:CTC_01387, ash:AL1_16690, mmp:MMP0802